Organism: Reinekea marinisedimentorum. Proteins placed by automatic annotation (unreviewed entries).

Member: phosphate acyltransferase (EC 2.3.1.274). Genes: plsX (BCF53_103221, A0A4R3IAU8)
  a fatty acyl-[ACP] + phosphate = an acyl phosphate + holo-[ACP] [RHEA:42292]

Pathway: phospholipid metabolism (lipid metabolism) in Reinekea marinisedimentorum.
